Membrane bioenergetics in Desulfotomaculum nigrificans CO 1 SRB
Subsystem of EMBL GEMs Desulfotomaculum nigrificans CO 1 SRB, a genome-scale metabolic model of Desulfotomaculum nigrificans CO 1 SRB. It holds 3 reactions and 3 genes.
The model file names no subsystems; reactions are grouped by the subsystem or pathway that their identifiers have in BiGG, VMH, KEGG or MetaCyc, so a group may be only a fragment of its pathway.

reaction | equation | compartment | EC | gene rule | PMID
FMNRy: FMN reductase  NADPH dependent | FMN + H+ + Nicotinamide adenine dinucleotide phosphate - reduced -> Nicotinamide adenine dinucleotide phosphate + Flavin mononucleotide reduced | cytosol | - | WP_013809451.1 | -
CYTB_B2: Menaquinol oxidase  71 protons | 2 H+ [cytosol] + 0.5 O2 [cytosol] + Menaquinol 7 [cytosol] -> H2O [cytosol] + 2 H+ [extracellular space] + Menaquinone 7 [cytosol] | several | - | WP_013810546.1 and WP_013810547.1 | -
NADH4: NADH dehydrogenase  Menaquinone 7  no proton | H+ + Nicotinamide adenine dinucleotide - reduced + Menaquinone 7 -> Nicotinamide adenine dinucleotide + Menaquinol 7 | cytosol | - | - | -